61622 (GEMsforTrophicLevels): Vitamin D metabolism
Organism: Rhinopithecus roxellana
34 reactions and 10 genes.

1. HMR_2117, EC 1.14.13.-
   H+ + NADPH + O2 + vitamin D3 → calcidiol + H2O + NADP+  (mitochondria)
   Genes: LOC104660034 or LOC104680852
   Evidence: PMID 7937829

2. HMR_2130, EC 1.14.13.-
   23s,25-dihydroxyvitamin D3 + H2O + NADP+ ⇌ calcidiol + H+ + NADPH + O2  (mitochondria)
   Genes: LOC104680852 or LOC104673816 or COQ6
   Evidence: PMID 11012668

3. HMR_2138, EC 1.14.13.126
   calcidiol + H+ + NADPH + O2 → (24R)-24,25-dihydroxycalciol + H2O + NADP+  (mitochondria)
   Genes: LOC104662355
   Evidence: PMID 12466393, 12485911

4. HMR_2140, EC 1.14.13.126
   (24R)-24,25-dihydroxycalciol + H+ + NADH + O2 → calcitetrol + H2O + NAD+  (mitochondria)
   Genes: LOC104662355

5. HMR_2143, EC 1.14.13.-
   calcitetrol + H+ + NADPH + O2 → 24-oxo-1alpha,25-dihydroxyvitamin D3 + 2 H2O + NADP+  (mitochondria)
   Genes: LOC104680852 or LOC104673816 or COQ6

6. HMR_2145, EC 1.14.13.-
   24-oxo-1alpha,25-dihydroxyvitamin D3 + H+ + NADPH + O2 → 24-oxo-1alpha,23,25-trihydroxyvitamin D3 + H2O + NADP+  (mitochondria)
   Genes: LOC104680852 or LOC104673816 or COQ6
   Evidence: PMID 11012668

7. HMR_8006
   (24R)-24,25-dihydroxycalciol + H+ + NADPH + O2 → calcitetrol + H2O + NADP+  (mitochondria)

8. RE1309 (RE1309M), EC 3.4.24.16
   (24R)-24,25-dihydroxycalciol + H+ + NADH + O2 → 23S,25,26-trihydroxyvitamin D3 + H2O + NAD+  (mitochondria)
   Genes: LOC104662355
   Evidence: PMID 11012668

9. HMR_2134, EC 1.14.13.-
   23S,25,26-trihydroxyvitamin D3 + O2 → 25-hydroxyvitamin D3-26,23-lactol + H2O2  (mitochondria)
   Genes: LOC104680852 or LOC104673816 or COQ6
   Evidence: PMID 11012668

10. HMR_2136, EC 1.14.13.-
   25-hydroxyvitamin D3-26,23-lactol + O2 → 25-hydroxyvitamin D3-26,23-lactone + H2O2  (mitochondria)
   Genes: LOC104680852 or LOC104673816 or COQ6
   Evidence: PMID 11012668

11. HMR_8008
   calcidiol + H+ + NADPH + O2 → calcitriol + H2O + NADP+  (mitochondria)
   Genes: LOC104682342 and CUBN and LRP2 and GC

12. HMR_2132, EC 1.14.13.-
   23s,25-dihydroxyvitamin D3 + H+ + NADH + O2 → 23S,25,26-trihydroxyvitamin D3 + H2O + NAD+  (mitochondria)
   Genes: LOC104680852 or LOC104673816 or COQ6
   Evidence: PMID 11012668

13. HMR_7996, EC 1.14.13.15
   H+ + NADPH + O2 + vitamin D2 → 25-hydroxyvitamin D2 + H2O + NADP+  (mitochondria)
   Genes: LOC104660034

14. HMR_7999, EC 1.14.13.126
   25-hydroxyvitamin D2 + H+ + NADPH + O2 → 24R,25-dihyoxyvitamin D2 + H2O + NADP+  (mitochondria)
   Genes: LOC104662355

15. HMR_8003
   24R,25-dihyoxyvitamin D2 + H+ + NADPH + O2 → 1-alpha,24R,25-trihydroxyvitamin D2 + H2O + NADP+  (mitochondria)

16. HMR_8004
   25-hydroxyvitamin D2 + H+ + NADPH + O2 → 1-alpha,25-dihydroxyvitamin D2 + H2O + NADP+  (mitochondria)
   Genes: LOC104682342 and CUBN and LRP2 and GC

17. HMR_8005
   1-alpha,25-dihydroxyvitamin D2 + H+ + NADPH + O2 → 1-alpha,24R,25-trihydroxyvitamin D2 + H2O + NADP+  (mitochondria)

18. HMR_8012
   lumisterol 3 ⇌ previtamin D3  (cytosol)

19. HMR_8011
   previtamin D3 ⇌ provitamin D3  (cytosol)

20. HMR 2114 (HMR_2114)
   provitamin D3 → vitamin D3  (cytosol)

21. HMR_2115, EC 1.14.13.159
   H+ + NADPH + O2 + vitamin D3 → calcidiol + H2O + NADP+  (cytosol)
   Genes: LOC104681937
   Evidence: PMID 15465040, 7937829

22. HMR_2118, EC 1.14.13.13
   calcidiol + H+ + NADPH + O2 → calcitriol + H2O + NADP+  (cytosol)
   Genes: LOC104682342 and CUBN and LRP2 and GC
   Evidence: PMID 11856765, 12855575

23. HMR_2129, EC 1.14.13.-
   calcidiol + H+ + NADPH + O2 → 23s,25-dihydroxyvitamin D3 + H2O + NADP+  (cytosol)
   Genes: LOC104680852 or LOC104673816 or COQ6
   Evidence: PMID 11012668

24. HMR_2131, EC 1.14.13.-
   23s,25-dihydroxyvitamin D3 + H+ + NADH + O2 → 23S,25,26-trihydroxyvitamin D3 + H2O + NAD+  (cytosol)
   Genes: LOC104680852 or LOC104673816 or COQ6
   Evidence: PMID 11012668

25. HMR_2133, EC 1.14.13.-
   23S,25,26-trihydroxyvitamin D3 + O2 → 25-hydroxyvitamin D3-26,23-lactol + H2O2  (cytosol)
   Genes: LOC104680852 or LOC104673816 or COQ6
   Evidence: PMID 11012668

26. HMR_2135, EC 1.14.13.-
   25-hydroxyvitamin D3-26,23-lactol + O2 → 25-hydroxyvitamin D3-26,23-lactone + H2O2  (cytosol)
   Genes: LOC104680852 or LOC104673816 or COQ6
   Evidence: PMID 11012668

27. HMR_2137, EC 1.14.13.126
   calcidiol + H+ + NADPH + O2 → (24R)-24,25-dihydroxycalciol + H2O + NADP+  (cytosol)
   Genes: LOC104662355
   Evidence: PMID 12466393, 12485911

28. HMR_2139, EC 1.14.13.126
   (24R)-24,25-dihydroxycalciol + H+ + NADH + O2 → calcitetrol + H2O + NAD+  (cytosol)
   Genes: LOC104662355

29. HMR_2142, EC 1.14.13.-
   calcitetrol + H+ + NADPH + O2 → 24-oxo-1alpha,25-dihydroxyvitamin D3 + 2 H2O + NADP+  (cytosol)
   Genes: LOC104680852 or LOC104673816 or COQ6

30. HMR_2144, EC 1.14.13.-
   24-oxo-1alpha,25-dihydroxyvitamin D3 + H+ + NADPH + O2 → 24-oxo-1alpha,23,25-trihydroxyvitamin D3 + H2O + NADP+  (cytosol)
   Genes: LOC104680852 or LOC104673816 or COQ6
   Evidence: PMID 11012668

31. HMR_8014
   previtamin D3 ⇌ vitamin D3  (cytosol)

32. HMR_8013
   previtamin D3 ⇌ tachysterol 3  (cytosol)

33. RE3144 (RE3144C), EC 2.3.1.16
   NADPH + O2 + 24,25,26,27-Tetranor-23-Oxo-Hydroxyvitamin D3 → calcitroic acid + H2O + NADP+  (cytosol)
   Evidence: PMID 11012668

34. RE3144 (RE3144M)
   NADPH + O2 + 24,25,26,27-Tetranor-23-Oxo-Hydroxyvitamin D3 → calcitroic acid + H2O + NADP+  (mitochondria)
   Genes: LOC104662355
   Evidence: PMID 11012668